Organism: Halovulum dunhuangense. Proteins placed by automatic annotation (unreviewed entries).

Member: glutathione gamma-glutamate hydrolase (EC 3.4.19.13); gamma-glutamyltransferase (EC 2.3.2.2). Genes: ggt (HMH01_03790, A0A849KZS1)
  an S-substituted glutathione + H2O = an S-substituted L-cysteinylglycine + L-glutamate [RHEA:59468]
  an N-terminal (5-L-glutamyl)-[peptide] + an alpha-amino acid = 5-L-glutamyl amino acid + an N-terminal L-alpha-aminoacyl-[peptide] [RHEA:23904]
  glutathione + H2O = L-cysteinylglycine + L-glutamate [RHEA:28807]

Pathway: glutathione metabolism (sulfur metabolism) in Halovulum dunhuangense.
